# Folate biosynthesis - Seriola lalandi dorsalis (Yellowtail amberjack)
KEGG pathway slal00790
Organism: Seriola lalandi dorsalis (Yellowtail amberjack) (Eukaryotes > Animals > Fishes > other Teleostei)
Derived from the reference map by orthology, which does not show that the pathway is active here.
Class: Metabolism > Metabolism of cofactors and vitamins

Tetrahydrobiopterin biosynthesis, GTP => BH4 (module M00842, complete in this genome):
Step 1: GTP => Formamidopyrimidine nucleoside triphosphate. GTP + H2O <=> Formamidopyrimidine nucleoside triphosphate (R00428, EC 3.5.4.16). Catalysed by GTP cyclohydrolase IA: gch1 (111654705), gch2 (111655215).
Step 2: Formamidopyrimidine nucleoside triphosphate => 2,5-Diaminopyrimidine nucleoside triphosphate. Formamidopyrimidine nucleoside triphosphate + H2O <=> 2,5-Diaminopyrimidine nucleoside triphosphate + Formate (R05046, EC 3.5.4.16). Catalysed by GTP cyclohydrolase IA: gch1, gch2.
Step 3: 2,5-Diaminopyrimidine nucleoside triphosphate <=> 2,5-Diamino-6-(5'-triphosphoryl-3',4'-trihydroxy-2'-oxopentyl)-amino-4-oxopyrimidine (R05048, EC 3.5.4.16). Catalysed by GTP cyclohydrolase IA: gch1, gch2.
Step 4: 2,5-Diamino-6-(5'-triphosphoryl-3',4'-trihydroxy-2'-oxopentyl)-amino-4-oxopyrimidine => 7,8-Dihydroneopterin 3'-triphosphate. 7,8-Dihydroneopterin 3'-triphosphate + H2O <=> 2,5-Diamino-6-(5'-triphosphoryl-3',4'-trihydroxy-2'-oxopentyl)-amino-4-oxopyrimidine (R04639, EC 3.5.4.16). Catalysed by GTP cyclohydrolase IA: gch1, gch2.
Step 5: 7,8-Dihydroneopterin 3'-triphosphate => 6-Pyruvoyltetrahydropterin. 7,8-Dihydroneopterin 3'-triphosphate <=> 6-Pyruvoyltetrahydropterin + Triphosphate (R04286, EC 4.2.3.12). Catalysed by 6-pyruvoyltetrahydropterin/6-carboxytetrahydropterin synthase: pts (111650306), 111652555.
Step 6: 6-Pyruvoyltetrahydropterin => Tetrahydrobiopterin. Tetrahydrobiopterin + 2 NADP+ <=> 6-Pyruvoyltetrahydropterin + 2 NADPH + 2 H+ (R08208, EC 1.1.1.153). Catalysed by sepiapterin reductase: sprb (111645140), spr (111648063).

Molybdenum cofactor biosynthesis, GTP => molybdenum cofactor (module M00880, complete in this genome):
Step 1: GTP => (8S)-3',8-Cyclo-7,8-dihydroguanosine 5'-triphosphate. GTP + S-Adenosyl-L-methionine + Reduced acceptor <=> (8S)-3',8-Cyclo-7,8-dihydroguanosine 5'-triphosphate + 5'-Deoxyadenosine + L-Methionine + Acceptor (R09394, EC 4.1.99.22). Catalysed by GTP 3',8-cyclase / cyclic pyranopterin monophosphate synthase: mocs1 (111645538).
Step 2: (8S)-3',8-Cyclo-7,8-dihydroguanosine 5'-triphosphate => Precursor Z. (8S)-3',8-Cyclo-7,8-dihydroguanosine 5'-triphosphate + H2O <=> Precursor Z + Diphosphate (R11372, EC 4.6.1.17). Catalysed by GTP 3',8-cyclase / cyclic pyranopterin monophosphate synthase: mocs1.
Step 3: Precursor Z => Molybdopterin. Precursor Z + 2 Thiocarboxy-[sulfur-carrier protein] <=> Molybdopterin + 2 Sulfur-carrier protein (R09395, EC 2.8.1.12). Catalysed by molybdopterin synthase catalytic subunit: 111651595.
Step 4: Molybdopterin => Adenylated molybdopterin. ATP + Molybdopterin <=> Diphosphate + Adenylated molybdopterin (R09726, EC 2.7.7.75). Catalysed by gephyrin: gphna (111645544), gphnb (111661468).
Step 5: Adenylated molybdopterin => Molybdoenzyme molybdenum cofactor. Adenylated molybdopterin + Molybdate <=> Molybdoenzyme molybdenum cofactor + AMP + H2O (R09735, EC 2.10.1.1). Catalysed by gephyrin: gphna, gphnb.

Tetrahydrofolate biosynthesis, GTP => THF (module M00126, partly present):
Step 1: GTP => Formamidopyrimidine nucleoside triphosphate. Reaction R00428 (gch1, gch2), as in step 1 of module M00842.
Step 2: Formamidopyrimidine nucleoside triphosphate => 2,5-Diaminopyrimidine nucleoside triphosphate. Reaction R05046 (gch1, gch2), as in step 2 of module M00842.
Step 3: 2,5-Diaminopyrimidine nucleoside triphosphate => 2,5-Diamino-6-(5'-triphosphoryl-3',4'-trihydroxy-2'-oxopentyl)-amino-4-oxopyrimidine. Reaction R05048 (gch1, gch2), as in step 3 of module M00842.
Step 4: 2,5-Diamino-6-(5'-triphosphoryl-3',4'-trihydroxy-2'-oxopentyl)-amino-4-oxopyrimidine => 7,8-Dihydroneopterin 3'-triphosphate. Reaction R04639 (gch1, gch2), as in step 4 of module M00842.
Step 5: 7,8-Dihydroneopterin 3'-triphosphate => Dihydroneopterin phosphate. Reaction R04638. No gene is listed for this step.
Step 6: Dihydroneopterin phosphate => 7,8-Dihydroneopterin. Reaction R04621. No gene is listed for this step.
  Alternative to steps 5-6: 7,8-Dihydroneopterin 3'-triphosphate => 7,8-Dihydroneopterin. 7,8-Dihydroneopterin 3'-triphosphate + 3 H2O <=> 7,8-Dihydroneopterin + 3 Orthophosphate (R04620, EC 3.1.3.1). Catalysed by alkaline phosphatase: alpi.1 (111652426), 111652433, alpl (111660688), alp3 (111671306).
Step 7: 7,8-Dihydroneopterin => 6-(Hydroxymethyl)-7,8-dihydropterin. Reaction R03504. No gene is listed for this step.
Step 8: 6-(Hydroxymethyl)-7,8-dihydropterin => 6-Hydroxymethyl-7,8-dihydropterin diphosphate. Reaction R03503. No gene is listed for this step.
Step 9: From the product of step 7: 6-(Hydroxymethyl)-7,8-dihydropterin => Dihydropteroate. Reaction R03066. No gene is listed for this step.
Step 10: From the product of step 8: 6-Hydroxymethyl-7,8-dihydropterin diphosphate => Dihydropteroate. Reaction R03067. No gene is listed for this step.
Step 11: Dihydropteroate => Dihydrofolate. ATP + Dihydropteroate + L-Glutamate <=> ADP + Orthophosphate + Dihydrofolate (R02237, EC 6.3.2.17). Catalysed by folylpolyglutamate synthase: fpgs (111648121).
Step 12: Dihydrofolate <=> Tetrahydrofolate. Tetrahydrofolate + NAD+ <=> Dihydrofolate + NADH + H+ (R00936, EC 1.5.1.3). Catalysed by dihydrofolate reductase: dhfr (111647917), 111661787. Alternatively: Tetrahydrofolate + NADP+ <=> Dihydrofolate + NADPH + H+ (R00939, EC 1.5.1.3). Catalysed by dihydrofolate reductase: dhfr, 111661787.

Further reactions:
  7,8-Dihydroneopterin 3'-triphosphate => 6-Carboxy-5,6,7,8-tetrahydropterin. 7,8-Dihydroneopterin 3'-triphosphate + H2O <=> 6-Carboxy-5,6,7,8-tetrahydropterin + Acetaldehyde + Triphosphate (R09959, EC 4.1.2.50). Catalysed by 6-pyruvoyltetrahydropterin/6-carboxytetrahydropterin synthase: pts, 111652555.
  Dihydrofolate <=> Folate. Dihydrofolate + NAD+ <=> Folate + NADH + H+ (R02235, EC 1.5.1.3). Catalysed by dihydrofolate reductase: dhfr, 111661787.
  Folate => Tetrahydrofolate. Tetrahydrofolate + 2 NAD+ <=> Folate + 2 NADH + 2 H+ (R00937, EC 1.5.1.3). Catalysed by dihydrofolate reductase: dhfr, 111661787.
  Tetrahydrofolate <=> THF-L-glutamate. ATP + Tetrahydrofolate + L-Glutamate <=> ADP + Orthophosphate + THF-L-glutamate (R00942, EC 6.3.2.17). Catalysed by folylpolyglutamate synthase: fpgs.
  Folate => Tetrahydrofolate. Tetrahydrofolate + 2 NADP+ <=> Folate + 2 NADPH + 2 H+ (R00940, EC 1.5.1.3). Catalysed by dihydrofolate reductase: dhfr, 111661787.
  Dihydrofolate <=> Folate. Dihydrofolate + NADP+ <=> Folate + NADPH + H+ (R02236, EC 1.5.1.3). Catalysed by dihydrofolate reductase: dhfr, 111661787.
  6-Pyruvoyltetrahydropterin => 6-Lactoyl-5,6,7,8-tetrahydropterin. 6-Lactoyl-5,6,7,8-tetrahydropterin + NADP+ <=> 6-Pyruvoyltetrahydropterin + NADPH + H+ (R04285, EC 1.1.1.184, 1.1.1.21). Catalysed by aldehyde reductase: akr1b1.1 (111663629), 111663697; carbonyl reductase 1: cbr1 (111645450).
  6-Lactoyl-5,6,7,8-tetrahydropterin => Tetrahydrobiopterin. Tetrahydrobiopterin + NADP+ <=> 6-Lactoyl-5,6,7,8-tetrahydropterin + NADPH + H+ (R01813, EC 1.1.1.153). Catalysed by sepiapterin reductase: sprb, spr.
  Tetrahydrobiopterin => 4a-Hydroxytetrahydrobiopterin. L-Phenylalanine + Tetrahydrobiopterin + Oxygen <=> L-Tyrosine + 4a-Hydroxytetrahydrobiopterin (R07211, EC 1.14.16.1). Catalysed by phenylalanine-4-hydroxylase: pah (111664689).
  4a-Hydroxytetrahydrobiopterin => Dihydrobiopterin. 4a-Hydroxytetrahydrobiopterin <=> Dihydrobiopterin + H2O (R04734, EC 4.2.1.96). Catalysed by 4a-hydroxytetrahydrobiopterin dehydratase: pcbd2 (111659988), pcbd1 (111669413).
  Dihydrobiopterin <=> Tetrahydrobiopterin. Dihydrobiopterin + NADH + H+ <=> Tetrahydrobiopterin + NAD+ (R01793, EC 1.5.1.34). Catalysed by dihydropteridine reductase: qdpra (111656731).
  Tetrahydrobiopterin => 4a-Hydroxytetrahydrobiopterin. L-Tyrosine + Tetrahydrobiopterin + Oxygen <=> 3,4-Dihydroxy-L-phenylalanine + 4a-Hydroxytetrahydrobiopterin (R07212, EC 1.14.16.2). Catalysed by tyrosine 3-monooxygenase: th (111661851), th2 (111664688).
  Tetrahydrobiopterin => 4a-Hydroxytetrahydrobiopterin. L-Tryptophan + Tetrahydrobiopterin + Oxygen <=> 5-Hydroxy-L-tryptophan + 4a-Hydroxytetrahydrobiopterin (R07213, EC 1.14.16.4). Catalysed by tryptophan 5-monooxygenase: 111648930, tph1a (111667055).
  Dihydrobiopterin <=> Tetrahydrobiopterin. Dihydrobiopterin + NADPH + H+ <=> Tetrahydrobiopterin + NADP+ (R01794, EC 1.5.1.34). Catalysed by dihydropteridine reductase: qdpra.
  7,8-Dihydrobiopterin => Tetrahydrobiopterin. Tetrahydrobiopterin + NADP+ <=> 7,8-Dihydrobiopterin + NADPH + H+ (R11765, EC 1.5.1.3). Catalysed by dihydrofolate reductase: dhfr, 111661787.
  Sepiapterin => 7,8-Dihydrobiopterin. 7,8-Dihydrobiopterin + NADP+ <=> Sepiapterin + NADPH + H+ (R02975, EC 1.1.1.153, 1.1.1.184). Catalysed by sepiapterin reductase: sprb, spr; carbonyl reductase 1: cbr1.
  6-Pyruvoyltetrahydropterin => 6-(1'-Hydroxy-2'-oxopropyl)-tetrahydropterin. 6-(1'-Hydroxy-2'-oxopropyl)-tetrahydropterin + NADP+ <=> 6-Pyruvoyltetrahydropterin + NADPH + H+ (R11763, EC 1.1.1.153). Catalysed by sepiapterin reductase: sprb, spr.
  6-(1'-Hydroxy-2'-oxopropyl)-tetrahydropterin => Tetrahydrobiopterin. Tetrahydrobiopterin + NADP+ <=> 6-(1'-Hydroxy-2'-oxopropyl)-tetrahydropterin + NADPH + H+ (R11764, EC 1.1.1.21). Catalysed by aldehyde reductase: akr1b1.1, 111663697.
  Molybdoenzyme molybdenum cofactor => Thio-molybdenum cofactor. Molybdoenzyme molybdenum cofactor + L-Cysteine + Reduced acceptor + H+ <=> Thio-molybdenum cofactor + L-Alanine + H2O + Acceptor (R11583, EC 2.8.1.9). Catalysed by molybdenum cofactor sulfurtransferase: mocos (111669563).
  THF-polyglutamate <=> THF-polyglutamate. ATP + THF-polyglutamate(n) + L-Glutamate <=> ADP + Orthophosphate + THF-polyglutamate(n+1) (R04241, EC 6.3.2.17). Catalysed by folylpolyglutamate synthase: fpgs.
  THF-polyglutamate => Tetrahydrofolate. THF-polyglutamate + (n-1) H2O <=> Tetrahydrofolate + (n-1) L-Glutamate (R04242, EC 3.4.19.9). Catalysed by gamma-glutamyl hydrolase: gghl (111645170), ggh (111645769), 111649717, 111668504.

Modules complete in this genome:
  Tetrahydrobiopterin biosynthesis, GTP => BH4 (M00842)
  Molybdenum cofactor biosynthesis, GTP => molybdenum cofactor (M00880)
